FMN biosynthesis in Salinibacterium amurskyense

Class: Cofactor biosynthesis. Proteins placed by automatic annotation (unreviewed entries).

Sub-pathway: FMN from riboflavin (ATP route)
Step 1 of 1: riboflavin kinase (EC 2.7.1.26); FAD synthase (EC 2.7.7.2). Genes: CLV85_2571 (A0A2M9D1P8)
  riboflavin + ATP = FMN + ADP + H(+) [RHEA:14357]
  FMN + ATP + H(+) = FAD + diphosphate [RHEA:17237]
